Cofactor and Prosthetic Group Biosynthesis in Ornithinibacillus halophilus IBRC M 10683
Subsystem of EMBL GEMs Ornithinibacillus halophilus IBRC M 10683, a genome-scale metabolic model of Ornithinibacillus halophilus IBRC M 10683. It holds 92 reactions and 86 genes.
The model file names no subsystems; reactions are grouped by the subsystem or pathway that their identifiers have in BiGG, VMH, KEGG or MetaCyc, so a group may be only a fragment of its pathway.

1. 4-amino-4-deoxychorismate synthase, EC 2.6.1.85
   Chorismate + L-Glutamine -> 4-amino-4-deoxychorismate + L-Glutamate  (cytosol)
   Genes: WP_072891434.1

2. 4-aminobenzoate synthase, EC 4.1.3.38
   4-amino-4-deoxychorismate -> 4-Aminobenzoate + H+ + Pyruvate  (cytosol)
   Genes: WP_072887822.1 or WP_072891434.1

3. Dihydropteroate synthase, EC 2.5.1.15
   4-Aminobenzoate + 6-hydroxymethyl-dihydropterin pyrophosphate -> Dihydropteroate + Diphosphate  (cytosol)
   Genes: WP_072891152.1

4. Dihydrofolate synthase, EC 6.3.2.17
   ATP + Dihydropteroate + L-Glutamate -> ADP + 7,8-Dihydrofolate + H+ + Phosphate  (cytosol)
   Genes: WP_072887715.1

5. Dihydrofolate reductase, EC 1.5.1.3
   7,8-Dihydrofolate + H+ + NADPH <-> NADP+ + 5,6,7,8-Tetrahydrofolate  (cytosol)
   Genes: WP_084063190.1

6. 1-deoxy-D-xylulose 5-phosphate synthase, EC 2.2.1.7
   Glyceraldehyde 3-phosphate + H+ + Pyruvate -> CO2 + 1-deoxy-D-xylulose 5-phosphate  (cytosol)

7. Pyridoxine 5'-phosphate synthase
   1-deoxy-D-xylulose 5-phosphate + NAD+ + O-Phospho-4-hydroxy-L-threonine -> CO2 + H+ + 2 H2O + NADH + Pyridoxine 5'-phosphate + Phosphate  (cytosol)
   Genes: WP_072890161.1

8. Pyridoxine 5-phosphate phosphatase, EC 3.1.3.74
   H2O + Pyridoxine 5'-phosphate -> Phosphate + Pyridoxine  (cytosol)
   Genes: WP_072888959.1 or WP_072891212.1

9. Thiazole phosphate synthesis
   ATP + L-Cysteine + 1-deoxy-D-xylulose 5-phosphate + L-Tyrosine -> 4-Methyl-5-(2-phosphoethyl)-thiazole + L-Alanine + AMP + CO2 + H+ + H2O + Diphosphate + 4-Hydroxy-benzyl alcohol  (cytosol)

10. Thiamine-phosphate diphosphorylase, EC 2.5.1.3
   2-Methyl-4-amino-5-hydroxymethylpyrimidine diphosphate + 4-Methyl-5-(2-phosphoethyl)-thiazole + H+ -> Diphosphate + Thiamin monophosphate  (cytosol)
   Genes: WP_072889857.1

11. Thiamine-phosphate kinase, EC 2.7.4.16
   ATP + Thiamin monophosphate -> ADP + Thiamine diphosphate  (cytosol)
   Genes: WP_072888414.1 or WP_072890143.1

12. Glutamyl-tRNA synthetase, EC 6.1.1.24
   ATP + L-Glutamate + TRNA (Glu) -> AMP + L-Glutamyl-tRNA(Glu) + Diphosphate  (cytosol)
   Genes: WP_072890055.1

13. Glutamyl-tRNA reductase, EC 1.2.1.70
   L-Glutamyl-tRNA(Glu) + H+ + NADPH -> L-Glutamate 1-semialdehyde + NADP+ + TRNA (Glu)  (cytosol)
   Genes: WP_072887697.1

14. Glutamate-1-semialdehyde aminotransferase, EC 5.4.3.8
   L-Glutamate 1-semialdehyde <-> 5-Amino-4-oxopentanoate  (cytosol)
   Genes: WP_072887705.1 or WP_072887985.1 or WP_072891415.1

15. Porphobilinogen synthase, EC 4.2.1.24
   2 5-Amino-4-oxopentanoate -> H+ + 2 H2O + Porphobilinogen  (cytosol)
   Genes: WP_072887703.1

16. Hydroxymethylbilane synthase, EC 4.3.1.8
   H2O + 4 Porphobilinogen -> Hydroxymethylbilane + 4 Ammonium  (cytosol)
   Genes: WP_072887700.1

17. Uroporphyrinogen-III synthase, EC 4.2.1.75
   Hydroxymethylbilane -> H2O + Uroporphyrinogen III  (cytosol)
   Genes: WP_072887701.1

18. Uroporphyrinogen decarboxylase (uroporphyrinogen III), EC 4.1.1.37
   4 H+ + Uroporphyrinogen III -> 4 CO2 + Coproporphyrinogen III  (cytosol)
   Genes: WP_072891789.1

19. Coproporphyrinogen oxidase (O2 required), EC 1.3.3.3
   Coproporphyrinogen III + 2 H+ + O2 -> 2 CO2 + 2 H2O + Protoporphyrinogen IX  (cytosol)
   Genes: WP_072887878.1

20. Protoporphyrinogen oxidase (aerobic), EC 1.3.3.4
   1.5 O2 + Protoporphyrinogen IX -> 3 H2O + Protoporphyrin  (cytosol)
   Genes: WP_072891617.1 or WP_072891787.1

21. Ferrochelatase, EC 4.99.1.1
   Fe2+ + Protoporphyrin -> 2 H+ + Protoheme  (cytosol)

22. O-Phospho-4-hydroxy-L-threonine:2-oxoglutarate aminotransferase, EC 2.6.1.52
   L-Glutamate + 2-Oxo-3-hydroxy-4-phosphobutanoate <-> 2-Oxoglutarate + O-Phospho-4-hydroxy-L-threonine  (cytosol)

23. S-adenosylmethione:2-demthylmenaquinole methyltransferase (menaquinone 8), EC 2.1.1.163
   2-Demethylmenaquinol 8 + S-Adenosyl-L-methionine -> S-Adenosyl-L-homocysteine + H+ + Menaquinol 8  (cytosol)
   Genes: WP_072892033.1

24. 5-amino-6-(5-phosphoribosylamino)uracil reductase, EC 1.1.1.193
   5-Amino-6-(5'-phosphoribosylamino)uracil + H+ + NADPH -> 5-Amino-6-(5'-phosphoribitylamino)uracil + NADP+  (cytosol)
   Genes: WP_072888100.1

25. Pyrimidine phosphatase, EC 3.1.3.-
   5-Amino-6-(5'-phosphoribitylamino)uracil + H2O -> 4-(1-D-Ribitylamino)-5-aminouracil + Phosphate  (cytosol)

26. Riboflavin synthase, EC 2.5.1.78
   4-(1-D-Ribitylamino)-5-aminouracil + 3,4-dihydroxy-2-butanone 4-phosphate -> 6,7-Dimethyl-8-(1-D-ribityl)lumazine + 2 H2O + Phosphate  (cytosol)

27. Riboflavin synthase, EC 2.5.1.9
   2 6,7-Dimethyl-8-(1-D-ribityl)lumazine -> 4-(1-D-Ribitylamino)-5-aminouracil + Riboflavin  (cytosol)

28. Riboflavin kinase, EC 2.7.1.26
   ATP + Riboflavin -> ADP + FMN + H+  (cytosol)
   Genes: WP_072887032.1

29. FMN adenylyltransferase, EC 2.7.7.2
   ATP + FMN + H+ -> FAD + Diphosphate  (cytosol)
   Genes: WP_072887032.1

30. FMN reductase, EC 1.5.1.42
   FMN + H+ + NADH -> Reduced FMN + NAD+  (cytosol)
   Genes: WP_072887482.1 or WP_072888116.1 or WP_072892052.1

31. FMN reductase, EC 1.5.1.39
   FMN + H+ + NADPH -> Reduced FMN + NADP+  (cytosol)
   Genes: WP_072888116.1 or WP_072892052.1

32. Aspartate 1-decarboxylase, EC 4.1.1.15
   L-Aspartate + H+ -> Beta-Alanine + CO2  (cytosol)
   Genes: WP_072891007.1

33. Pantothenate synthase, EC 6.3.2.1
   Beta-Alanine + ATP + (R)-Pantoate -> AMP + H+ + (R)-Pantothenate + Diphosphate  (cytosol)
   Genes: WP_072891009.1

34. Pantothenate kinase, EC 2.7.1.33
   ATP + (R)-Pantothenate -> D-4'-Phosphopantothenate + ADP + H+  (cytosol)
   Genes: WP_072891181.1 or WP_072892162.1 or WP_084063237.1

35. Cyclic pyranopterin monophosphate synthase, EC 4.1.99.18
   GTP + H2O -> Cyclic pyranopterin monophosphate + Diphosphate  (cytosol)
   Genes: WP_072889086.1 and WP_072890131.1

36. Molybdopterin synthase
   Cyclic pyranopterin monophosphate + Cu2+ + 2 MoaD Protein with thiocarboxylate -> 5 H+ + 2 MoaD Protein with carboxylate + Molybdopterin  (cytosol)
   Genes: WP_072889042.1 and WP_072889043.1

37. Molybdopterin synthase sulfurylase
   ATP + H+ + MoaD Protein with carboxylate -> MoaD Protein with bound AMP + Diphosphate  (cytosol)

38. MoaD sulfuration (nadh, assumed)
   IscS with bound sulfur + MoaD Protein with bound AMP + NADH -> AMP + IscS sulfur acceptor protein + MoaD Protein with thiocarboxylate + NAD+  (cytosol)
   Genes: WP_072887806.1 and WP_072889042.1

39. ISC Cysteine desulfuration
   L-Cysteine + IscS sulfur acceptor protein -> L-Alanine + IscS with bound sulfur  (cytosol)
   Genes: WP_072887806.1

40. Molybdopterin adenylyltransferase, EC 2.7.7.75
   ATP + H+ + Molybdopterin -> Adenylated molybdopterin + Diphosphate  (cytosol)
   Genes: WP_072888400.1

41. Bis-molybdenum cofactor synthase
   Molybdenum cofactor + Adenylated molybdopterin -> AMP + Bis-molybdenum cofactor + Cu2+  (cytosol)
   Genes: WP_072889053.1

42. Bis-molybdopterin guanine dinucleotide synthase (single GDP)
   Bis-molybdenum cofactor + GTP + H+ -> Bis-molybdopterin mono-guanine dinucleotide + Diphosphate  (cytosol)
   Genes: WP_072889040.1 or WP_084063232.1

43. Bis-molybdopterin guanine dinucleotide synthase
   Bis-molybdopterin mono-guanine dinucleotide + GTP + H+ -> Bis-molybdopterin guanine dinucleotide + Diphosphate  (cytosol)
   Genes: WP_072889040.1 or WP_084063232.1

44. Molybdenum cofactor synthase
   2 H+ + Molybdate + Adenylated molybdopterin -> AMP + Cu2+ + H2O + Molybdenum cofactor  (cytosol)
   Genes: WP_072889053.1

45. 3,4-Dihydroxy-2-butanone-4-phosphate synthase, EC 4.1.99.12
   D-Ribulose 5-phosphate -> 3,4-dihydroxy-2-butanone 4-phosphate + Formate + H+  (cytosol)
   Genes: WP_072888098.1

46. Erythrose 4-phosphate dehydrogenase, EC 1.2.1.72
   D-Erythrose 4-phosphate + H2O + NAD+ <-> 4-Phospho-D-erythronate + 2 H+ + NADH  (cytosol)

47. Erythronate 4-phosphate (4per) dehydrogenase, EC 1.1.1.290
   4-Phospho-D-erythronate + NAD+ <-> H+ + NADH + 2-Oxo-3-hydroxy-4-phosphobutanoate  (cytosol)

48. Glutathione oxidoreductase, EC 1.8.1.7
   Oxidized glutathione + H+ + NADPH <-> 2 Reduced glutathione + NADP+  (cytosol)

49. Glutathione hydralase (periplasmic), EC 3.4.19, 3.4.19.13
   Reduced glutathione + H2O -> Cys-Gly + L-Glutamate  (periplasm)

50. GTP cyclohydrolase I, EC 3.5.4.16
   GTP + H2O -> 2-Amino-4-hydroxy-6-(erythro-1,2,3-trihydroxypropyl)dihydropteridine triphosphate + Formate + H+  (cytosol)
   Genes: WP_072887152.1

51. Dihydroneopterin triphosphate pyrophosphatase, EC 3.6.1.67
   2-Amino-4-hydroxy-6-(erythro-1,2,3-trihydroxypropyl)dihydropteridine triphosphate + H2O -> Dihydroneopterin monophosphate + H+ + Diphosphate  (cytosol)
   Genes: WP_072887394.1 or WP_072890257.1 or WP_072890911.1 or WP_072891072.1 or WP_072891335.1 or WP_072891476.1

52. Dihydroneopterin monophosphate dephosphorylase, EC 3.6.1.-
   Dihydroneopterin monophosphate + H2O -> Dihydroneopterin + Phosphate  (cytosol)
   Genes: WP_072887394.1 or WP_072890257.1 or WP_072890623.1 or WP_072890911.1 or WP_072891072.1

53. Dihydroneopterin aldolase reversible, EC 4.1.2.25
   Dihydroneopterin <-> 6-hydroxymethyl dihydropterin + Glycolaldehyde  (cytosol)

54. 6-hydroxymethyl-dihydropterin pyrophosphokinase, EC 2.7.6.3
   6-hydroxymethyl dihydropterin + ATP -> 6-hydroxymethyl-dihydropterin pyrophosphate + AMP + H+  (cytosol)
   Genes: WP_072891150.1

55. GTP diphosphokinase, EC 2.7.6.5
   ATP + GTP -> AMP + Guanosine 3'-diphosphate 5'-triphosphate + H+  (cytosol)
   Genes: WP_072887783.1 or WP_072889912.1 or WP_072890844.1

56. Guanosine 3'-diphosphate 5'-triphosphate 3'-diphosphatase, EC 3.1.7.2
   Guanosine 3'-diphosphate 5'-triphosphate + H2O -> GTP + Diphosphate  (cytosol)

57. Hydroxymethylpyrimidine kinase (ATP), EC 2.7.1.49
   4-Amino-5-hydroxymethyl-2-methylpyrimidine + ATP -> 4-Amino-2-methyl-5-phosphomethylpyrimidine + ADP + H+  (cytosol)
   Genes: WP_072888120.1 or WP_072889857.1

58. Phosphomethylpyrimidine kinase, EC 2.7.4.7
   4-Amino-2-methyl-5-phosphomethylpyrimidine + ATP -> 2-Methyl-4-amino-5-hydroxymethylpyrimidine diphosphate + ADP  (cytosol)
   Genes: WP_072888120.1 or WP_072889857.1

59. 2-Methyl-4-amino-5-hydroxymethylpyrimidine diphosphatase
   2-Methyl-4-amino-5-hydroxymethylpyrimidine diphosphate + H2O -> 4-Amino-2-methyl-5-phosphomethylpyrimidine + H+ + Phosphate  (cytosol)
   Genes: WP_072891029.1

60. Isochorismate synthase, EC 5.4.4.2
   Chorismate <-> Isochorismate  (cytosol)
   Genes: WP_072891324.1

61. Isopentenyl-diphosphate D-isomerase, EC 5.3.3.2
   Isopentenyl diphosphate <-> Dimethylallyl diphosphate  (cytosol)
   Genes: WP_072888066.1 or WP_072889910.1

62. Dimethylallyltranstransferase, EC 2.5.1.1
   Dimethylallyl diphosphate + Isopentenyl diphosphate -> Geranyl diphosphate + Diphosphate  (cytosol)
   Genes: WP_072887532.1

63. Geranyltranstransferase, EC 2.5.1.10
   Geranyl diphosphate + Isopentenyl diphosphate -> Farnesyl diphosphate + Diphosphate  (cytosol)
   Genes: WP_072887532.1

64. Octaprenyl pyrophosphate synthase, EC 2.5.1.90
   Farnesyl diphosphate + 5 Isopentenyl diphosphate -> All-trans-Octaprenyl diphosphate + 5 Diphosphate  (cytosol)

65. 1,4-dihydroxy-2-naphthoate octaprenyltransferase
   1,4-Dihydroxy-2-naphthoate + All-trans-Octaprenyl diphosphate -> 2-Demethylmenaquinone 8 + CO2 + H+ + Diphosphate  (cytosol)

66. S-adenosylmethione:2-demethylmenaquinone methyltransferase
   2-Demethylmenaquinone 8 + S-Adenosyl-L-methionine -> S-Adenosyl-L-homocysteine + H+ + Menaquinone 8  (cytosol)
   Genes: WP_072892033.1

67. Hydroxybenzoate octaprenyltransferase, EC 2.5.1.39
   4-Hydroxybenzoate + All-trans-Octaprenyl diphosphate -> 3-Octaprenyl-4-hydroxybenzoate + Diphosphate  (cytosol)

68. Octaprenyl-hydroxybenzoate decarboxylase, EC 4.1.1.98
   3-Octaprenyl-4-hydroxybenzoate + H+ -> 2-Octaprenylphenol + CO2  (cytosol)
   Genes: WP_072889159.1

69. 2-Octaprenylphenol hydroxylase
   2-Octaprenylphenol + 0.5 O2 -> 2-Octaprenyl-6-hydroxyphenol  (cytosol)
   Genes: WP_072888133.1

70. Undecaprenyl diphosphate synthase, EC 2.5.1, 2.5.1.31, 2.5.1.
   Farnesyl diphosphate + 8 Isopentenyl diphosphate -> 8 Diphosphate + Undecaprenyl diphosphate  (cytosol)
   Genes: WP_072887008.1

71. 3-methyl-2-oxobutanoate hydroxymethyltransferase, EC 2.1.2.11
   3-Methyl-2-oxobutanoate + H2O + 5,10-Methylenetetrahydrofolate -> 2-Dehydropantoate + 5,6,7,8-Tetrahydrofolate  (cytosol)
   Genes: WP_072891010.1

72. 2-dehydropantoate 2-reductase, EC 1.1.1.169
   2-Dehydropantoate + H+ + NADPH -> NADP+ + (R)-Pantoate  (cytosol)
   Genes: WP_072890288.1

73. NAD diphosphatase, EC 3.6.1.9
   H2O + NAD+ -> AMP + 2 H+ + NMN  (cytosol)
   Genes: WP_072888575.1

74. Nicotinamide-nucleotide adenylyltransferase, EC 2.7.7.18
   ATP + H+ + NMN -> NAD+ + Diphosphate  (cytosol)
   Genes: WP_072887853.1 or WP_072888678.1

75. NAD kinase, EC 2.7.1.23
   ATP + NAD+ -> ADP + H+ + NADP+  (cytosol)
   Genes: WP_072890842.1

76. NAD nucleosidase, EC 3.5.1.-
   H2O + NAD+ -> ADPribose + H+ + Nicotinamide  (cytosol)

77. Nicotinamidase, EC 3.5.1.19
   H2O + Nicotinamide -> Nicotinate + Ammonium  (cytosol)
   Genes: WP_072889129.1 or WP_072889855.1 or WP_072891760.1

78. Nicotinic acid mononucleotide pyrophosphorylase, EC 6.3.4.21
   ATP + H2O + Nicotinate + 5-Phospho-alpha-D-ribose 1-diphosphate -> ADP + Nicotinate D-ribonucleotide + Phosphate + Diphosphate  (cytosol)

79. NAD synthase (nh3), EC 6.3.1.5
   ATP + Deamino-NAD+ + Ammonium -> AMP + H+ + NAD+ + Diphosphate  (cytosol)
   Genes: WP_072887750.1

80. Phosphopantothenoylcysteine decarboxylase, EC 4.1.1.36
   N-((R)-4-Phosphopantothenoyl)-L-cysteine + H+ -> CO2 + Pantetheine 4'-phosphate  (cytosol)
   Genes: WP_072886844.1

81. Pantetheine-phosphate adenylyltransferase, EC 2.7.7.3
   ATP + H+ + Pantetheine 4'-phosphate -> Dephospho-CoA + Diphosphate  (cytosol)
   Genes: WP_072886756.1

82. Dephospho-CoA kinase, EC 2.7.1.24
   ATP + Dephospho-CoA -> ADP + CoA + H+  (cytosol)
   Genes: WP_072891984.1 or WP_084063304.1

83. Ribosylnicotinamide kinase, EC 2.7.1.22
   ATP + N Ribosylnicotinamide C11H15N2O5 -> ADP + H+ + NMN  (cytosol)
   Genes: WP_072891901.1

84. O-succinylbenzoate-CoA synthase, EC 4.2.1.113
   2-Succinyl-6-hydroxy-2,4-cyclohexadiene-1-carboxylate -> H2O + O-Succinylbenzoate  (cytosol)
   Genes: WP_072891285.1

85. O-succinylbenzoate-CoA ligase, EC 6.2.1.26
   ATP + CoA + O-Succinylbenzoate -> AMP + Diphosphate + O-Succinylbenzoyl-CoA  (cytosol)
   Genes: WP_072891327.1 or WP_072891812.1

86. Naphthoate synthase, EC 4.1.3.36
   O-Succinylbenzoyl-CoA -> CoA + 1,4-Dihydroxy-2-naphthoate  (cytosol)
   Genes: WP_072891326.1

87. Iron-sulfur cluster damage (peroxide, spontaneous)
   2 [4Fe-4S] iron-sulfur cluster + 2 H+ + Hydrogen peroxide -> 2 [3Fe-4S] damaged iron-sulfur cluster + 2 Fe3+ + 2 H2O  (cytosol)
   Genes: none (spontaneous)

88. Iron-sulfur cluster repair
   [3Fe-4S] damaged iron-sulfur cluster + Fe2+ -> [4Fe-4S] iron-sulfur cluster  (cytosol)
   Genes: WP_072890630.1

89. Hypothetical enyme, EC 3.1.3.74
   H2O + Pyridoxamine 5'-phosphate -> Phosphate + Pyridoxamine  (cytosol)
   Genes: WP_072891212.1

90. Pyridoxamine kinase, EC 2.7.1.35
   ATP + Pyridoxamine -> ADP + H+ + Pyridoxamine 5'-phosphate  (cytosol)

91. Pyridoxal kinase, EC 2.7.1.35
   ATP + Pyridoxal -> ADP + H+ + Pyridoxal 5'-phosphate  (cytosol)

92. Pyridoxal 5-phosphate phosphatase, EC 3.1.3.74
   H2O + Pyridoxal 5'-phosphate -> Phosphate + Pyridoxal  (cytosol)
   Genes: WP_072888959.1 or WP_072891029.1 or WP_072891212.1 or WP_072891225.1

Genes: WP_072891029.1, WP_072887822.1, WP_072891434.1, WP_072892033.1, WP_072888100.1, WP_072891007.1, WP_072889053.1, WP_072889040.1, WP_084063232.1, WP_072889086.1, WP_072890131.1, WP_072887878.1, WP_072888098.1, WP_084063190.1, WP_072887715.1, WP_072891152.1, WP_072887532.1, WP_072887394.1, WP_072890257.1, WP_072890623.1, WP_072890911.1, WP_072891072.1, WP_072891335.1, WP_072891476.1, WP_072891984.1, WP_084063304.1, WP_072890288.1, WP_072890630.1, WP_072887032.1, WP_072887482.1, WP_072888116.1, WP_072892052.1, WP_072887705.1, WP_072887985.1, WP_072891415.1, WP_072887697.1, WP_072890055.1, WP_072887152.1, WP_072887783.1, WP_072889912.1, WP_072890844.1, WP_072887700.1, WP_072888120.1, WP_072889857.1, WP_072891150.1, WP_072891212.1, WP_072891324.1, WP_072887806.1, WP_072888066.1, WP_072889910.1, WP_072889042.1, WP_072891010.1, WP_072888400.1, WP_072889043.1, WP_072888575.1, WP_072890842.1, WP_072887750.1, WP_072887853.1, WP_072888678.1, WP_072889129.1, WP_072889855.1, WP_072891760.1, WP_072891326.1, WP_072889159.1, WP_072888133.1, WP_072891009.1, WP_072890161.1, WP_072888959.1, WP_072891181.1, WP_072892162.1, WP_084063237.1, WP_072887703.1, WP_072886844.1, WP_072891617.1, WP_072891787.1, WP_072886756.1, WP_072891225.1, WP_072891901.1, WP_072891327.1, WP_072891812.1, WP_072891285.1, WP_072888414.1, WP_072890143.1, WP_072887008.1, WP_072887701.1, WP_072891789.1